PHAs Metabolism in Hymenobacter psychrophilus CGMCC 1 8975
Subsystem of EMBL GEMs Hymenobacter psychrophilus CGMCC 1 8975, a genome-scale metabolic model of Hymenobacter psychrophilus CGMCC 1 8975. It holds 6 reactions and 1 gene.
The model file names no subsystems; reactions are grouped by the subsystem or pathway that their identifiers have in BiGG, VMH, KEGG or MetaCyc, so a group may be only a fragment of its pathway.

reaction | equation | compartment | EC | gene rule | PMID
3 Hydroxyacyl ACPCoA Transacylase | (R)-3-Hydroxydodecanoyl-[acyl-carrier protein] + Coenzyme A ⇌ Acyl carrier protein + (R)-3-Hydroxydodecanoyl-CoA | cytosol | - | - | -
3 Hydroxyacyl ACPCoA Transacylase | (R)-3-Hydroxytetradecanoyl-[acyl-carrier protein] + Coenzyme A ⇌ Acyl carrier protein + (R)-3-hydroxytetradecanoyl-coa | cytosol | - | - | -
3 Hydroxyacyl ACPCoA Transacylase | (R)-3-Hydroxyoctanoyl-[acyl-carrier protein] + Coenzyme A ⇌ Acyl carrier protein + (R)-Hydroxyoctanoyl-CoA | cytosol | - | - | -
3R  3 Hydroxyacyl CoANADP oxidoreductase | 3-Oxooctanoyl-CoA + H+ + Nicotinamide adenine dinucleotide phosphate - reduced ⇌ Nicotinamide adenine dinucleotide phosphate + (R)-Hydroxyoctanoyl-CoA | cytosol | 1.1.1.36 | WP_092739720.1 | -
3R  3 Hydroxyacyl CoANADP oxidoreductase | 3-Oxotetradecanoyl-CoA + H+ + Nicotinamide adenine dinucleotide phosphate - reduced ⇌ Nicotinamide adenine dinucleotide phosphate + (R)-3-hydroxytetradecanoyl-coa | cytosol | 1.1.1.36 | WP_092739720.1 | -
R  Hydroxyacyl CoANADP oxidoreductase | 3-Oxododecanoyl-CoA + H+ + Nicotinamide adenine dinucleotide phosphate - reduced ⇌ Nicotinamide adenine dinucleotide phosphate + (R)-3-Hydroxydodecanoyl-CoA | cytosol | - | WP_092739720.1 | -